# Enterobacter bugandensis E105227

Carbohydrate-active enzymes of this genome, by CAZy family (locus or protein name [GenBank protein]).
Taxonomy ID: 881260
Lineage: cellular organisms; Bacteria; Pseudomonadati; Pseudomonadota; Gammaproteobacteria; Enterobacterales; Enterobacteriaceae; Enterobacter
Glycoside Hydrolases (GH) in 78 proteins; GlycosylTransferases (GT) in 45 proteins; Carbohydrate Esterases (CE) in 6 proteins; Auxiliary Activitys (AA) in 4 proteins; Carbohydrate-Binding Modules (CBM) in 20 proteins

GH1
  OQ483_07725 [WMU74280.1]
  OQ483_17110 [WMU71687.1]
  OQ483_15825 (AscB) [WMU71455.1]
  OQ483_00280 [WMU72932.1]
  OQ483_18485 [WMU71940.1]
  OQ483_19185 (BglA) [WMU72070.1]
GH2
  OQ483_05905 [WMU73956.1]
  OQ483_12250 [WMU70798.1]
GH3
  OQ483_09360 (NagZ) [WMU75115.1]
  OQ483_15785 (BglX) [WMU71447.1]
  OQ483_10320 [WMU74760.1]
GH4
  OQ483_10095 [WMU74721.1]
  OQ483_17335 [WMU71731.1]
  OQ483_00100 [WMU72898.1]
GH5
  OQ483_03390 [WMU73488.1]
GH8
  OQ483_22195 (BcsZ) [WMU75244.1]
GH13
  OQ483_03165 (TreC) [WMU73448.1]
  OQ483_12145 (TreY) [WMU70780.1]
  OQ483_00850 [WMU73034.1]
  OQ483_14650 (AmyA) [WMU71242.1]
  OQ483_11765 [WMU75028.1]
  OQ483_13060 [WMU70953.1]
GH18
  OQ483_09935 [WMU74691.1]
  OQ483_24620 (fragment) [WMU75293.1]
GH18+CBM12
  OQ483_05190 [WMU73821.1]
GH18+CBM5+CBM5
  OQ483_08130 [WMU74357.1]
GH19+CBM73
  OQ483_08140 [WMU74359.1]
GH20
  OQ483_03185 [WMU73451.1]
GH23
  OQ483_08135 (IagB) [WMU74358.1]
  OQ483_05180 [WMU73819.1]
  OQ483_13900 (EmtA) [WMU71110.1]
  OQ483_17470 (MltF) [WMU71758.1]
  OQ483_19510 (MltC) [WMU75218.1]
  OQ483_03930 (SltY) [WMU73589.1]
GH23+CBM50+CBM50
  OQ483_04980 (MltD) [WMU73782.1]
GH24
  OQ483_24020 [WMU75450.1]
  OQ483_22125 (fragment) [WMU72614.1]
  OQ483_09625 [WMU74632.1]
  OQ483_17925 [WMU71836.1]
  OQ483_20130 [WMU72245.1]
  OQ483_24180 [WMU75476.1]
GH31
  OQ483_07755 [WMU74285.1]
  OQ483_00430 (YicI) [WMU72959.1]
  OQ483_23315 [WMU72818.1]
GH32
  OQ483_12315 [WMU70810.1]
  OQ483_15675 [WMU71426.1]
GH36
  OQ483_23200 [WMU72796.1]
GH37
  OQ483_13880 [WMU71106.1]
  OQ483_22110 [WMU72611.1]
GH38
  OQ483_07210 (MngB) [WMU74190.1]
  OQ483_03145 [WMU73445.1]
GH43
  OQ483_04435 [WMU73685.1]
GH43+CBM91
  OQ483_03265 [WMU73465.1]
GH65
  OQ483_13025 [WMU70946.1]
GH73
  OQ483_09220 (FlgJ) [WMU74557.1]
  OQ483_14900 (FlgJ) [WMU71287.1]
  OQ483_00855 [WMU73035.1]
GH77
  OQ483_21785 (MalQ) [WMU72552.1]
GH88
  OQ483_19800 [WMU72184.1]
GH102
  OQ483_18885 (MltA) [WMU72016.1]
GH103
  OQ483_18405 (MltB) [WMU71925.1]
GH105
  OQ483_14330 [WMU75165.1]
GH108
  OQ483_13700 (TssI) [WMU71071.1]
GH127
  OQ483_00785 [WMU73022.1]
GH154
  OQ483_19810 [WMU72186.1]
GH186
  OQ483_11830 [WMU75040.1]
  OQ483_09065 (MdoG) [WMU74526.1]
GHnc
  OQ483_02345 [WMU73301.1]
  OQ483_00130 [WMU72904.1]
  OQ483_25690 [WMU75627.1]
  OQ483_09310 (YceG) [WMU74574.1]
GT1
  OQ483_07705 (IroB) [WMU74277.1]
GT2
  OQ483_15525 (WcaA) [WMU71397.1]
  OQ483_15405 [WMU71375.1]
  OQ483_00640 [WMU72997.1]
  OQ483_09070 (MdoH) [WMU74527.1]
  OQ483_15505 (WcaE) [WMU71394.1]
  OQ483_21925 [WMU72578.1]
  OQ483_00555 [WMU72980.1]
  OQ483_15400 [WMU71374.1]
  OQ483_19630 (PgaC) [WMU72150.1]
  OQ483_24630 [WMU75295.1]
  OQ483_00565 [WMU72982.1]
  OQ483_22000 (ArnC) [WMU75240.1]
  OQ483_22205 (BcsA) [WMU72627.1]
GT4
  OQ483_15390 [WMU71372.1]
  OQ483_15450 (WcaL) [WMU71384.1]
  OQ483_15480 (WcaI) [WMU71390.1]
  OQ483_00570 [WMU72983.1]
  OQ483_00635 [WMU72996.1]
  OQ483_00575 [WMU72984.1]
  OQ483_15385 [WMU71371.1]
GT5
  OQ483_21825 (GlgA) [WMU75237.1]
GT9
  OQ483_00610 (RfaF) [WMU72991.1]
  OQ483_00605 (RfaC) [WMU72990.1]
  OQ483_00580 (RfaQ) [WMU72985.1]
GT17
  OQ483_14155 [WMU75162.1]
GT19
  OQ483_04830 (LpxB) [WMU73758.1]
GT20
  OQ483_14450 (OtsA) [WMU71209.1]
GT26
  OQ483_22515 (RffM) [WMU72676.1]
GT28
  OQ483_04335 (MurG) [WMU73665.1]
GT30
  OQ483_00560 (WaaA) [WMU72981.1]
GT35
  OQ483_21820 (GlgP) [WMU72559.1]
  OQ483_21790 (MalP) [WMU72553.1]
GT51
  OQ483_04635 (MrcB) [WMU73721.1]
  OQ483_17320 (PbpC) [WMU71728.1]
  OQ483_20820 (MtgA) [WMU72375.1]
  OQ483_21690 (MrcA) [WMU72533.1]
GT56
  OQ483_22525 [WMU72678.1]
GT73
  OQ483_00595 [WMU72988.1]
GT83
  OQ483_21985 (ArnT) [WMU72589.1]
GT119
  OQ483_04330 (FtsW) [WMU73664.1]
  OQ483_06865 (MrdB) [WMU74133.1]
GT120
  OQ483_22520 (WzyE) [WMU72677.1]
GT121
  OQ483_00590 [WMU72987.1]
GTnc
  OQ483_15515 (WcaC) [WMU71395.1]
CE4
  OQ483_08715 (PuuE) [WMU75110.1]
CE4+GH153
  OQ483_19625 (PgaB) [WMU72149.1]
CE8
  OQ483_07395 [WMU74220.1]
CE9
  OQ483_07015 (NagA) [WMU74154.1]
CE11
  OQ483_04365 (LpxC) [WMU73671.1]
CEnc
  OQ483_10100 (ChbG) [WMU74722.1]
AA10
  OQ483_24870 [WMU75330.1]
  OQ483_24875 [WMU75331.1]
AA10+CBM5
  OQ483_05075 [WMU73799.1]
AA10+CBM73
  OQ483_03190 (GbpA) [WMU73452.1]
CBM5
  OQ483_05085 [WMU73801.1]
CBM34+GH13
  OQ483_05580 (MalZ) [WMU73895.1]
CBM48+GH13
  OQ483_21840 (GlgB) [WMU72562.1]
  OQ483_12140 (GlgX) [WMU70779.1]
  OQ483_21835 (GlgX) [WMU72561.1]
  OQ483_12150 (TreZ) [WMU70781.1]
CBM50
  OQ483_19120 (ActS) [WMU72058.1]
  OQ483_14240 (MepM) [WMU71169.1]
  OQ483_18640 (NlpD) [WMU71970.1]
  OQ483_19795 (LysM) [WMU72183.1]
  OQ483_24640 [WMU75297.1]
CBM50+GH23
  OQ483_16675 [WMU71613.1]
CBM73
  OQ483_01995 [WMU73238.1]